A KEGG organism pathway
Organism: Seriola lalandi dorsalis (Yellowtail amberjack) (Eukaryotes > Animals > Fishes > other Teleostei)
The steps and any description are KEGG's general ones. This genome's genes are matched to them by orthology.

Interactions and regulation (reference wiring, genes placed by orthology):
- Key: -> activation, -| inhibition, => induced expression, =| repressed expression, --- binding, -+- dissociation, ..> indirect effect, -/- lost interaction, ... state change.
- tgfbr1b group (tgfbr1b, tgfbr2l, 111664183 [TGFBR2], 111657623 [TGFBR2]) phosphorylates smad2 group (smad2, smad3b, 111648020 [SMAD2], 111661150 [SMAD3])
- the complex of sh3kbp1 + sh3gl1b group (sh3gl1b, sh3gl2a, sh3gl3a, sh3glb1a, sh3glb2b, 111649733 [SH3GL], 111658882 [SH3GL], 111673193 [SH3GL], 111652913 [SH3GLB2], 111665870 [SH3GLB2]) + cbl group (cbl, cblb, cblc, 111651622 [CBL]) --- egfra group (egfra, pdgfra, fgfr2, fgfr3, fgfr4, igf1ra, 111647380 [EGFR], 111672288 [IGF1R])
- the complex of epn3a group (epn3a, epn3b, epn1a, epn2) + eps15 group (eps15, eps15l1a, 111649039 [EPS15], 111669119 [EPS15]) --- egfra group
- the complex of clta group (clta, cltb, cltca, cltcl1, 111651340 [CLTC]) + ap2a1 group (ap2a1, ap2a2, ap2b1, ap2m1, ap2s1) --- ehd2b/111649995 [EHD2]
- cblb group (cbl, cblb, cblc, nedd4a, nedd4l, mdm2, traf6, rnf41, itcha, itchb, smurf1, smurf2, wwp1, 111651622 [CBL], 111659714 [SMURF]) ubiquitinates egfra group
- the complex of ldlrap1b group (ldlrap1b, ldlrap1a, 111647211 [LDLRAP1], 111653481 [LDLRAP1]) + dab2 --- ldlra/ldlrb
- The complex of grk7a group (grk7a, grk1b, grk1a, grk3, grk6, grk5, grk5l, grk4, 111649981 [GRK1_7], 111662123 [GRK1_7]) + arrb2b/arrb1/111669797 [ARRB] phosphorylates cxcr2 group (cxcr2, cxcr1, cxcr4b, 111665268 [CXCR2], 111666497 [CXCR4], 111668384 [CXCR4])
- rhoab group (rhoab, 111669019 [RHOA], 111660814 [RHOA], 111658866 [RHOA]) --- il2rb group (il2rb, 111671820 [IL2RB], 111671822 [IL2RB], 111672069 [IL2RG])
- src phosphorylates cav1 group (cav1, cav4b, cav2, cav4a, cav3, 111657852 [CAV3])
- ehd3 --- rbsn
- rbsn --- rab4a; ehd1a
- rab4a --- rufy1/rufy2
- ehd1a --- rab11fip5b group (rab11fip5b, rab11fip2, rab11fip1a, rab11fip5a)
- rab11fip5b group --- rab11a group (rab11a, 111655704 [RAB11A], 111653784 [RAB11B], 111653758 [RAB11B], 111671131 [RAB11B])
- vps45 --- rbsn
- chmp5b/111656996 [CHMP5] --- vps4a/vps4b/111669109 [VPS4]
- vps4a/vps4b/111669109 [VPS4] --- vta1
- chmp7 --- chmp4b group (chmp4b, chmp4c, 111649027 [CHMP4A_B], 111648739 [CHMP4C])
- chmp4b group --- pdcd6ip
- chmp1b/chmp1a/111646424 [CHMP1] --- the complex of vps4a/vps4b/111669109 [VPS4] + vta1; chmp2a/chmp2ba
- hgs --- stam2/stam
- mvb12a/mvb12ba/111645093 [FAM125] --- pdcd6ip

Genes:
- arf6a (111672713): ADP-ribosylation factor 6 [K07941]
- arf6b (111663210): ADP-ribosylation factor 6 [K07941]
- pip5k1bb (111660247): phosphatidylinositol 4-phosphate 5-kinase type-1 beta-like [K00889; EC 2.7.1.68]
- pip5k1ba (111650106): phosphatidylinositol 4-phosphate 5-kinase type-1 beta-like isoform X1 [K00889; EC 2.7.1.68]
- pip5k1ca (111653776): phosphatidylinositol 4-phosphate 5-kinase type-1 gamma isoform X1 [K00889; EC 2.7.1.68]
- pip5k1ab (111650904): phosphatidylinositol 4-phosphate 5-kinase type-1 alpha-like isoform X1 [K00889; EC 2.7.1.68]
- 111657570: phosphatidylinositol 4-phosphate 5-kinase type-1 alpha-like [K00889; EC 2.7.1.68]
- 111658892: phosphatidylinositol 4-phosphate 5-kinase type-1 gamma-like isoform X1 [K00889; EC 2.7.1.68]
- 111647953: phosphatidylinositol 4-phosphate 5-kinase-like protein 1 [K13712; EC 2.7.1.68]
- pip5kl1 (111648082): phosphatidylinositol 4-phosphate 5-kinase-like protein 1 [K13712; EC 2.7.1.68]
- pld1b (111647269): phospholipase D1-like [K01115; EC 3.1.4.4]
- pld1a (111665871): phospholipase D1-like isoform X1 [K01115; EC 3.1.4.4]
- pld2 (111653988): phospholipase D2-like [K01115; EC 3.1.4.4]
- dnm3a (111668200): dynamin-3 [K01528; EC 3.6.5.5]
- 111646084: dynamin-1-like isoform X1 [K01528; EC 3.6.5.5]
- dnm3b (111666524): dynamin-3-like [K01528; EC 3.6.5.5]
- dnm1a (111664764): dynamin-1 isoform X1 [K01528; EC 3.6.5.5]
- 111665575: dynamin-2-like isoform X1 [K23484; EC 3.6.5.5]
- dnm2a (111653662): dynamin-2 isoform X1 [K23484; EC 3.6.5.5]
- clta (111659694): clathrin light chain A isoform X1 [K04644]
- cltb (111652037): clathrin light chain B isoform X1 [K04645]
- 111651340: clathrin heavy chain 1-like isoform X1 [K04646]
- cltca (111663922): clathrin heavy chain 1 isoform X1 [K04646]
- cltcl1 (111665979): LOW QUALITY PROTEIN: clathrin heavy chain 1-like [K04646]
- ap2a1 (111655621): AP-2 complex subunit alpha-1 isoform X1 [K11824]
- ap2a2 (111672296): AP-2 complex subunit alpha-2 isoform X1 [K11824]
- ap2b1 (111666192): AP-1 complex subunit beta-1 isoform X1 [K11825]
- ap2m1 (111671091): AP-2 complex subunit mu isoform X1 [K11826]
- ap2s1 (111655988): AP-2 complex subunit sigma [K11827]
- 111649995: EH domain-containing protein 2-like [K12469]
- ehd2b (111662253): EH domain-containing protein 2-like isoform X1 [K12469]
- tgfbr1b (111673055): TGF-beta receptor type-1-like [K04674; EC 2.7.11.30]
- 111664183: TGF-beta receptor type-2-like isoform X1 [K04388; EC 2.7.11.30]
- tgfbr2l (111644571): TGF-beta receptor type-2-like isoform X1 [K04388; EC 2.7.11.30]
- 111657623: TGF-beta receptor type-2-like [K04388; EC 2.7.11.30]
- zfyve16 (111666016): zinc finger FYVE domain-containing protein 16-like [K04679]
- zfyve9b (111656315): zinc finger FYVE domain-containing protein 9-like isoform X1 [K04679]
- zfyve9a (111658387): zinc finger FYVE domain-containing protein 9 isoform X1 [K04679]
- 111648020: mothers against decapentaplegic homolog 2 [K04500]
- smad2 (111655756): mothers against decapentaplegic homolog 2 isoform X1 [K04500]
- smad3b (111666993): mothers against decapentaplegic homolog 3 [K23605]
- 111661150: mothers against decapentaplegic homolog 3 [K23605]
- 111666515: transferrin receptor protein 1-like [K06503]
- tfr1b (111645761): transferrin receptor protein 1 [K06503]
- egfra (111652941): epidermal growth factor receptor [K04361; EC 2.7.10.1]
- 111647380: melanoma receptor tyrosine-protein kinase-like [K04361; EC 2.7.10.1]
- pdgfra (111644345): platelet-derived growth factor receptor alpha [K04363; EC 2.7.10.1]
- fgfr2 (111658940): fibroblast growth factor receptor 2 isoform X1 [K05093; EC 2.7.10.1]
- fgfr3 (111646819): fibroblast growth factor receptor 3 [K05094; EC 2.7.10.1]
- fgfr4 (111659966): fibroblast growth factor receptor 4 [K05095; EC 2.7.10.1]
- 111672288: insulin-like growth factor 1 receptor isoform X1 [K05087; EC 2.7.10.1]
- igf1ra (111653328): insulin-like growth factor 1 receptor [K05087; EC 2.7.10.1]
- 111651622: E3 ubiquitin-protein ligase CBL-like [K04707; EC 2.3.2.27]
- cbl (111652625): E3 ubiquitin-protein ligase CBL [K04707; EC 2.3.2.27]
- cblb (111653975): E3 ubiquitin-protein ligase CBL-B isoform X1 [K22517; EC 2.3.2.27]
- cblc (111657272): E3 ubiquitin-protein ligase CBL-like isoform X1 [K22518; EC 2.3.2.27]
- sh3kbp1 (111645765): SH3 domain-containing kinase-binding protein 1 isoform X1 [K12470]
- 111649733: endophilin-A3-like [K11247]
- sh3gl1b (111656390): endophilin-A2 isoform X1 [K11247]
- sh3gl2a (111671197): endophilin-A1-like isoform X1 [K11247]
- sh3gl3a (111669292): endophilin-A3-like isoform X1 [K11247]
- 111658882: endophilin-A2-like isoform X1 [K11247]
- 111673193: endophilin-A1-like isoform X1 [K11247]
- sh3glb1a (111648246): endophilin-B1 [K11248]
- sh3glb2b (111648142): endophilin-B2-like isoform X1 [K21269]
- 111652913: endophilin-B2-like isoform X1 [K21269]
- 111665870: endophilin-B1-like [K21269]
- amph (111651752): amphiphysin isoform X1 [K12562]
- 111672403: myc box-dependent-interacting protein 1-like [K12562]
- bin1a (111671511): myc box-dependent-interacting protein 1-like isoform X1 [K12562]
- epn3a (111653671): epsin-3-like isoform X1 [K12471]
- epn3b (111665528): epsin-3-like [K12471]
- epn1a (111669866): epsin-1-like isoform X1 [K12471]
- epn2 (111647531): epsin-2 [K12471]
- eps15 (111651862): epidermal growth factor receptor substrate 15 [K12472]
- eps15l1a (111671694): epidermal growth factor receptor substrate 15-like 1 isoform X1 [K12472]
- 111649039: uncharacterized protein LOC111649039 [K12472]
- 111669119: epidermal growth factor receptor substrate 15-like 1 isoform X1 [K12472]
- sparta (111662640): spartin [K19366]
- 111657813: spartin-like isoform X1 [K19366]
- nedd4a (111646262): E3 ubiquitin-protein ligase NEDD4 isoform X1 [K10591; EC 2.3.2.26]
- nedd4l (111664746): LOW QUALITY PROTEIN: E3 ubiquitin-protein ligase NEDD4-like [K13305; EC 2.3.2.26]
- mdm2 (111657669): E3 ubiquitin-protein ligase Mdm2 [K06643; EC 2.3.2.27]
- traf6 (111644323): TNF receptor-associated factor 6 isoform X1 [K03175; EC 2.3.2.27]
- rnf41 (111661973): E3 ubiquitin-protein ligase NRDP1 [K11981; EC 2.3.2.27]
- itcha (111655091): E3 ubiquitin-protein ligase Itchy-like [K05632; EC 2.3.2.26]
- itchb (111655255): E3 ubiquitin-protein ligase Itchy-like [K05632; EC 2.3.2.26]
- 111659714: E3 ubiquitin-protein ligase SMURF2-like [K04678; EC 2.3.2.26]
- smurf1 (111646327): E3 ubiquitin-protein ligase SMURF1 isoform X1 [K04678; EC 2.3.2.26]
- smurf2 (111673792): E3 ubiquitin-protein ligase SMURF2 [K04678; EC 2.3.2.26]
- wwp1 (111659839): NEDD4-like E3 ubiquitin-protein ligase WWP1 [K05633; EC 2.3.2.26]
- ldlra (111673794): low-density lipoprotein receptor [K12473]
- ldlrb (111664553): low-density lipoprotein receptor-like [K12473]
- 111647211: low density lipoprotein receptor adapter protein 1-like [K12474]
- ldlrap1b (111650097): low density lipoprotein receptor adapter protein 1 isoform X1 [K12474]
- 111653481: low density lipoprotein receptor adapter protein 1-like [K12474]
- ldlrap1a (111671423): low density lipoprotein receptor adapter protein 1-B-like [K12474]
- dab2 (111666811): disabled homolog 2 isoform X1 [K12475]
- cxcr2 (111667413): C-X-C chemokine receptor type 1-like [K05050]
- cxcr1 (111667474): C-X-C chemokine receptor type 2-like [K05050]
- 111665268: C-X-C chemokine receptor type 1-like [K05050]
- 111666497: C-X-C chemokine receptor type 4-like [K04189]
- cxcr4b (111668748): C-X-C chemokine receptor type 4 [K04189]
- 111668384: C-X-C chemokine receptor type 4-like [K04189]
- grk7a (111661292): rhodopsin kinase [K00909; EC 2.7.11.14]
- 111649981: rhodopsin kinase 2-like [K00909; EC 2.7.11.14]
- grk1b (111653922): rhodopsin kinase-like [K00909; EC 2.7.11.14]
- 111662123: rhodopsin kinase-like [K00909; EC 2.7.11.14]
- grk1a (111668319): rhodopsin kinase [K00909; EC 2.7.11.14]
- grk3 (111664712): beta-adrenergic receptor kinase 2 isoform X1 [K00910; EC 2.7.11.15]
- grk6 (111664583): G protein-coupled receptor kinase 6 [K08291; EC 2.7.11.16]
- grk5 (111659466): G protein-coupled receptor kinase 5-like [K08291; EC 2.7.11.16]
- grk5l (111644991): G protein-coupled receptor kinase 5-like [K08291; EC 2.7.11.16]
- grk4 (111664624): G protein-coupled receptor kinase 6-like isoform X1 [K08291; EC 2.7.11.16]
- 111669797: beta-arrestin [K04439]
- arrb2b (111667942): beta-arrestin-2 [K04439]
- arrb1 (111663363): beta-arrestin [K04439]
- wasla (111665087): neural Wiskott-Aldrich syndrome protein [K23612]
- 111667708: neural Wiskott-Aldrich syndrome protein [K23612]
- 111663662: neural Wiskott-Aldrich syndrome protein [K23612]
- actr2a (111672889): actin-related protein 2-A [K17260]
- actr2b (111662009): actin-related protein 2 isoform X1 [K17260]
- 111647195: actin-related protein 2-like [K17260]
- 111663445: actin-related protein 3 [K18584]
- 111651178: actin-related protein 3B-like [K18584]
- 111665237: actin-related protein 3 [K18584]
- arpc1a (111663292): actin related protein 2/3 complex, subunit 1A/1B [K05757]
- 111663305: actin related protein 2/3 complex, subunit 1A/1B [K05757]
- 111667247: actin related protein 2/3 complex, subunit 1A/1B [K05757]
- arpc2 (111665269): actin-related protein 2/3 complex subunit 2 [K05758]
- arpc3 (111652992): actin-related protein 2/3 complex subunit 3 [K05756]
- arpc4 (111667728): actin related protein 2/3 complex, subunit 4 [K05755]
- arpc4l (111670949): actin-related protein 2/3 complex subunit 4 [K05755]
- arpc5b (111645396): actin-related protein 2/3 complex subunit 5 [K05754]
- 111648408: actin related protein 2/3 complex, subunit 5 [K05754]
- 111646348: WAS/WASL-interacting protein family member 2-like [K19475]
- wipf1b (111669086): WAS/WASL-interacting protein family member 1 [K19475]
- wipf3 (111673331): WAS/WASL-interacting protein family member 3-like [K19475]
- wipf2a (111658784): WAS/WASL-interacting protein family member 2-like [K19475]
- 111664988: heat shock cognate 71 kDa protein-like [K03283]
- 111646336: heat shock 70 kDa protein 1 [K03283]
- hspa8b (111652149): heat shock cognate 71 kDa protein [K03283]
- 111653924: heat shock cognate 71 kDa protein-like [K03283]
- hspa1b (111670746): heat shock 70 kDa protein-like [K03283]
- 111654027: heat shock cognate 71 kDa protein [K03283]
- dnajc6 (111645389): putative tyrosine-protein phosphatase auxilin isoform X1 [K09526]
- washc4 (111661824): WASH complex subunit 4 isoform X1 [K18465]
- washc5 (111658096): WASH complex subunit 5 [K18464]
- washc2c (111654671): WASH complex subunit 2-like isoform X1 [K18462]
- washc1 (111653360): WASH complex subunit 1 [K18461]
- washc3 (111656502): WASH complex subunit 3 [K18463]
- 111662370: F-actin-capping protein subunit alpha-1 [K10364]
- capza1b (111668923): F-actin-capping protein subunit alpha-1-like [K10364]
- capza2 (111672151): F-actin-capping protein subunit alpha-2 [K10364]
- capzb (111660805): F-actin-capping protein subunit beta isoform X1 [K10365]
- vps29 (111659895): vacuolar protein sorting-associated protein 29 isoform X1 [K18467]
- 111663532: vacuolar protein sorting-associated protein 26B-like [K18466]
- vps26a (111645942): vacuolar protein sorting-associated protein 26A [K18466]
- vps26b (111652157): vacuolar protein sorting-associated protein 26B [K18466]
- vps35 (111672286): vacuolar protein sorting-associated protein 35 [K18468]
- snx12 (111672113): sorting nexin-12 isoform X1 [K17918]
- snx3 (111658326): sorting nexin-3 [K17918]
- 111669872: sorting nexin-12-like [K17918]
- usp8 (111656875): ubiquitin carboxyl-terminal hydrolase 8 [K11839; EC 3.4.19.12]
- 111660909: STAM-binding protein-like A [K11866; EC 3.4.19.12]
- 111649007: LOW QUALITY PROTEIN: STAM-binding protein-like A [K11866; EC 3.4.19.12]
- 111670680: ras-related protein Rab-7a-like [K07897; EC 3.6.5.2]
- 111649239: ras-related protein rab7-like [K07897; EC 3.6.5.2]
- 111667766: ras-related protein rab7-like [K07897; EC 3.6.5.2]
- rab7a (111670952): ras-related protein rab7 [K07897; EC 3.6.5.2]
- hgs (111653666): hepatocyte growth factor-regulated tyrosine kinase substrate isoform X1 [K12182]
- stam2 (111657538): signal transducing adapter molecule 2 isoform X1 [K04705]
- stam (111653166): signal transducing adapter molecule 1 [K04705]
- tsg101a (111661805): tumor susceptibility gene 101 protein [K12183]
- 111645093: multivesicular body subunit 12B-like [K12186]
- mvb12a (111665529): multivesicular body subunit 12A [K12186]
- mvb12ba (111648117): multivesicular body subunit 12B [K12186]
- vps28 (111659399): vacuolar protein sorting-associated protein 28 homolog [K12184]
- vps37c (111647626): vacuolar protein sorting-associated protein 37C [K12185]
- vps37ba (111648004): vacuolar protein sorting-associated protein 37B [K12185]
- vps37a (111652839): vacuolar protein sorting-associated protein 37A [K12185]
- vps37d (111673226): vacuolar protein sorting-associated protein 37D-like [K12185]
- snf8 (111655400): vacuolar-sorting protein SNF8 [K12188]
- vps36 (111666190): vacuolar protein-sorting-associated protein 36 [K12190]
- vps25 (111656129): vacuolar protein-sorting-associated protein 25 [K12189]
- 111657738: charged multivesicular body protein 6-like [K12195]
- 111647709: charged multivesicular body protein 6-like [K12195]
- chmp4b (111670796): charged multivesicular body protein 4b [K12194]
- 111649027: charged multivesicular body protein 4c [K12194]
- chmp4c (111665150): charged multivesicular body protein 4c-like [K24782]
- 111648739: charged multivesicular body protein 4c-like [K24782]
- chmp3 (111659823): charged multivesicular body protein 3 [K12193]
- chmp2a (111655449): charged multivesicular body protein 2a [K12191]
- chmp2ba (111662727): charged multivesicular body protein 2b [K12192]
- chmp7 (111645098): charged multivesicular body protein 7 isoform X1 [K15053]
- vps4a (111647764): vacuolar protein sorting-associated protein 4A [K12196]
- 111669109: vacuolar protein sorting-associated protein 4B-like [K12196]
- vps4b (111670491): vacuolar protein sorting-associated protein 4B isoform X1 [K12196]
- vta1 (111658521): vacuolar protein sorting-associated protein VTA1 homolog isoform X1 [K12199]
- chmp1b (111653901): charged multivesicular body protein 1b [K12197]
- chmp1a (111647733): charged multivesicular body protein 1a [K12197]
- 111646424: charged multivesicular body protein 1b-2-like isoform X1 [K12197]
- chmp5b (111656575): charged multivesicular body protein 5 [K12198]
- 111656996: charged multivesicular body protein 5-like [K12198]
- ist1 (111668332): IST1 homolog isoform X1 [K19476]
- pdcd6ip (111659297): programmed cell death 6-interacting protein isoform X1 [K12200]
- spg21 (111669266): maspardin [K19367]
- igf2r (111672612): cation-independent mannose-6-phosphate receptor [K06564]
- snx1a (111650365): sorting nexin-1-like [K17917]
- 111651926: LOW QUALITY PROTEIN: sorting nexin-2-like [K17917]
- snx1 (111670132): sorting nexin-1 [K17917]
- snx6 (111652513): sorting nexin-6 [K17920]
- snx5 (111669542): sorting nexin-5 [K17920]
- 111667754: sorting nexin-6-like [K17920]
- src (111660679): proto-oncogene tyrosine-protein kinase Src isoform X1 [K05704; EC 2.7.10.2]
- src (111644184): proto-oncogene tyrosine-protein kinase Src isoform X1 [K05704; EC 2.7.10.2]
- hrasa (111661823): GTPase HRas [K02833]
- il2rb (111646317): interleukin 2 receptor beta [K05069]
- 111671820: interleukin 2 receptor beta [K05069]
- 111671822: interleukin 2 receptor beta [K05069]
- 111672069: interleukin 2 receptor gamma [K05070]
- 111669019: rho-related GTP-binding protein RhoA-C-like [K04513]
- rhoab (111666387): rho-related GTP-binding protein RhoA-B-like [K04513]
- 111660814: transforming protein RhoA [K04513]
- 111658866: rho-related GTP-binding protein RhoA-C [K04513]
- 111663050: H-2 class I histocompatibility antigen, Q9 alpha chain-like isoform X1 [K06751]
- 111666253: H-2 class I histocompatibility antigen, Q9 alpha chain-like isoform X1 [K06751]
- 111647354: class I histocompatibility antigen, F10 alpha chain-like [K06751]
- 111661204: major histocompatibility complex class I-related gene protein-like [K06751]
- 111645640: major histocompatibility complex class I-related gene protein-like isoform X1 [K06751]
- 111645642: H-2 class I histocompatibility antigen, Q9 alpha chain-like isoform X1 [K06751]
- 111645643: class I histocompatibility antigen, F10 alpha chain-like isoform X1 [K06751]
- 111645644: class I histocompatibility antigen, F10 alpha chain-like [K06751]
- 111644701: hereditary hemochromatosis protein homolog [K06751]
- 111664121: major histocompatibility complex class I-related gene protein-like [K06751]
- 111664195: major histocompatibility complex class I-related gene protein-like [K06751]
- 111661187: HLA class I histocompatibility antigen, alpha chain F-like [K06751]
- 111661201: major histocompatibility complex class I-related gene protein-like isoform X1 [K06751]
- rtbdn (111673813): riboflavin-binding protein-like [K13649]
- folr (111655305): folate receptor beta [K13649]
- cav1 (111672162): caveolin-1 [K06278]
- cav4b (111653214): caveolin 2 [K12958]
- cav2 (111672165): caveolin-2 [K12958]
- cav4a (111657843): caveolin 2 [K12958]
- cav3 (111651711): caveolin 3 [K12959]
- 111657852: caveolin 3 [K12959]
- ehd3 (111672664): EH domain-containing protein 3 [K12476]
- ehd4 (111668267): EH domain-containing protein 4-like [K12477]
- eea1 (111655352): early endosome antigen 1 isoform X1 [K12478]
- rab5aa (111659338): ras-related protein Rab-5A [K07887]
- rab5ab (111652636): ras-related protein Rab-5A [K07887]
- rab5b (111659545): ras-related protein Rab-5B-like [K07888]
- rab5c (111652822): ras-related protein Rab-5C [K07889]
- 111665760: ras-related protein Rab-5C-like [K07889]
- 111657106: ras-related protein Rab-5C-like [K07889]
- rabep1 (111673214): rab GTPase-binding effector protein 1 isoform X1 [K12480]
- rbsn (111667163): rabenosyn-5 [K12481]
- rab4a (111668819): ras-related protein Rab-4A [K07879]
- rufy1 (111652034): RUN and FYVE domain-containing protein 1-like [K12482]
- rufy2 (111645933): RUN and FYVE domain-containing protein 2 isoform X1 [K12482]
- ehd1a (111655780): EH domain-containing protein 1-like [K12483]
- vps45 (111651911): vacuolar protein sorting-associated protein 45 [K12479]
- 111664246: sorting nexin-4-like [K17919]
- snx4 (111671520): sorting nexin-4-like [K17919]
- rab31 (111658406): ras-related protein Rab-31 [K07891]
- rab22a (111660704): ras-related protein Rab-22A [K07891]
- rab10 (111661452): ras-related protein Rab-10 [K07903]
- 111658520: ras-related protein Rab-40B-like [K07901]
- rab8a (111654304): ras-related protein Rab-8A [K07901]
- 111669141: ras-related protein Rab-8A-like [K07901]
- 111651171: ras-related protein Rab-35-like [K07876]
- rab35b (111647983): ras-related protein Rab-35 isoform X1 [K07876]
- 111655704: ras-related protein Rab-11A-like isoform X1 [K07904]
- rab11a (111656874): ras-related protein Rab-11A [K07904]
- 111653784: ras-related protein Rab-11B-like [K07905]
- 111653758: ras-related protein Rab-11B [K07905]
- 111671131: ras-related protein Rab-11B-like [K07905]
- rab11fip5b (111657395): uncharacterized protein LOC111657395 [K12484]
- rab11fip2 (111669556): rab11 family-interacting protein 2 [K12484]
- rab11fip1a (111645048): rab11 family-interacting protein 1-like isoform X1 [K12484]
- rab11fip5a (111672842): uncharacterized protein LOC111672842 [K12484]
- zfyve27 (111659041): protrudin isoform X1 [K19368]
- 111670721: kinesin heavy chain-like [K10396; EC 5.6.1.3]
- 111656763: kinesin heavy chain-like isoform X1 [K10396; EC 5.6.1.3]
- 111657043: kinesin-1 heavy chain-like isoform X1 [K10396; EC 5.6.1.3]
- kif5ab (111659809): kinesin heavy chain [K10396; EC 5.6.1.3]
- 111670325: kinesin heavy chain-like [K10396; EC 5.6.1.3]
- 111668409: kinesin-1 heavy chain [K10396; EC 5.6.1.3]
- rab11fip3 (111658681): rab11 family-interacting protein 3 isoform X1 [K12485]
- rab11fip4a (111669742): rab11 family-interacting protein 4A-like [K12485]
- rab11fip4b (111650960): rab11 family-interacting protein 4 isoform X1 [K12485]
- 111659829: partitioning defective 3 homolog [K04237]
- pard3ab (111668452): partitioning defective 3 homolog [K04237]
- pard6a (111647698): partitioning defective 6 homolog alpha-like [K06093]
- pard6gb (111659227): partitioning defective 6 homolog gamma-like [K06093]
- pard6b (111661962): partitioning defective 6 homolog beta [K06093]
- prkcz (111658840): protein kinase C zeta type [K18952; EC 2.7.11.13]
- prkci (111669154): protein kinase C iota type [K06069; EC 2.7.11.13]
- cdc42 (111668623): cell division control protein 42 homolog isoform X1 [K04393]
- 111665702: cell division control protein 42 homolog [K04393]
- cdc42l (111669926): cell division control protein 42 homolog [K04393]
- 111654176: cell division control protein 42 homolog isoform X1 [K04393]
- 111669530: stromal membrane-associated protein 1-like isoform X1 [K12486]
- 111666605: stromal membrane-associated protein 1-like [K12486]
- smap2 (111673353): stromal membrane-associated protein 2 [K12486]
- git1 (111656442): ARF GTPase-activating protein GIT1 isoform X1 [K05737]
- git2b (111664802): ARF GTPase-activating protein GIT2-like isoform X1 [K12487]
- git2a (111660317): ARF GTPase-activating protein GIT2 isoform X1 [K12487]
- asap2b (111672712): arf-GAP with SH3 domain, ANK repeat and PH domain-containing protein 2-like isoform X1 [K12488]
- asap1a (111659177): arf-GAP with SH3 domain, ANK repeat and PH domain-containing protein 1-like isoform X1 [K12488]
- asap1b (111656586): arf-GAP with SH3 domain, ANK repeat and PH domain-containing protein 1-like isoform X1 [K12488]
- unm_sa1614 (111662306): arf-GAP with SH3 domain, ANK repeat and PH domain-containing protein 2-like [K12488]
- asap3 (111655895): arf-GAP with SH3 domain, ANK repeat and PH domain-containing protein 1-like isoform X1 [K12488]
- asap2a (111644780): arf-GAP with SH3 domain, ANK repeat and PH domain-containing protein 2 isoform X1 [K12488]
- acap3a (111669367): arf-GAP with coiled-coil, ANK repeat and PH domain-containing protein 3-like isoform X1 [K12489]
- acap2 (111650053): arf-GAP with coiled-coil, ANK repeat and PH domain-containing protein 2 isoform X1 [K12489]
- 111663327: arf-GAP with coiled-coil, ANK repeat and PH domain-containing protein 3-like [K12489]
- acap1 (111665749): arf-GAP with coiled-coil, ANK repeat and PH domain-containing protein 1 [K12489]
- 111667787: arf-GAP with coiled-coil, ANK repeat and PH domain-containing protein 3-like isoform X1 [K12489]
- arap1 (111655282): arf-GAP with Rho-GAP domain, ANK repeat and PH domain-containing protein 1 isoform X1 [K18439]
- 111671155: arf-GAP with Rho-GAP domain, ANK repeat and PH domain-containing protein 1-like [K18439]
- arap2 (111665765): arf-GAP with Rho-GAP domain, ANK repeat and PH domain-containing protein 2 isoform X1 [K18440]
- arap3 (111665612): arf-GAP with Rho-GAP domain, ANK repeat and PH domain-containing protein 3 [K12490]
- agap3 (111653298): arf-GAP with GTPase, ANK repeat and PH domain-containing protein 3-like isoform X1 [K12491]
- agap1 (111646881): arf-GAP with GTPase, ANK repeat and PH domain-containing protein 1 isoform X1 [K12491]
- agap2 (111644227): arf-GAP with GTPase, ANK repeat and PH domain-containing protein 1-like isoform X1 [K17848]
- 111667828: arf-GAP with GTPase, ANK repeat and PH domain-containing protein 1-like [K17848]
- arfgap1 (111667780): ADP-ribosylation factor GTPase-activating protein 1 isoform X1 [K12492]
- arfgap2 (111651670): ADP-ribosylation factor GTPase-activating protein 2 isoform X1 [K12493]
- arfgap3 (111656497): ADP-ribosylation factor GTPase-activating protein 3 isoform X1 [K12493]
- 111664725: PH and SEC7 domain-containing protein 3-like [K12494]
- 111655436: uncharacterized protein LOC111655436 [K12494]
- psd2 (111646470): PH and SEC7 domain-containing protein 2 isoform X1 [K12494]
- 111656744: uncharacterized protein LOC111656744 [K12494]
- 111673388: IQ motif and SEC7 domain-containing protein 1-like [K12495]
- iqsec1b (111668564): IQ motif and SEC7 domain-containing protein 1-like isoform X1 [K12495]
- iqsec3b (111653355): IQ motif and SEC7 domain-containing protein 3-like isoform X1 [K12495]
- iqsec3a (111671932): LOW QUALITY PROTEIN: IQ motif and SEC7 domain-containing protein 3-like [K12495]
- 111672208: IQ motif and SEC7 domain-containing protein 1-like isoform X1 [K12495]
- iqsec2b (111654190): IQ motif and SEC7 domain-containing protein 2 [K12495]
- 111644863: cytohesin-2-like [K18441]
- cyth3b (111667530): cytohesin-3 isoform X1 [K18441]
- cyth4b (111671829): cytohesin-4-like [K18441]
- 111672010: cytohesin-3-like [K18441]
- cyth2 (111652177): cytohesin-2 [K18441]
- cyth1a (111657719): cytohesin-1 isoform X1 [K18441]
- cyth1b (111673513): cytohesin-1-like isoform X1 [K18441]
- arfgef2 (111661931): brefeldin A-inhibited guanine nucleotide-exchange protein 2 isoform X1 [K18442]
- arfgef1 (111662961): brefeldin A-inhibited guanine nucleotide-exchange protein 1 [K18442]
- gbf1 (111672961): Golgi-specific brefeldin A-resistance guanine nucleotide exchange factor 1 [K18443]
- arf1 (111653290): ADP-ribosylation factor 1 [K07937]
- arf2a (111660541): ADP-ribosylation factor 1-like [K07937]
- arf2b (111664351): ADP-ribosylation factor 1 [K07937]
- 111667816: ADP-ribosylation factor 3 [K07938]
- arf3a (111669035): ADP-ribosylation factor 3 [K07938]
- 111670428: ADP-ribosylation factor 4 [K07939]
- 111646825: ADP-ribosylation factor 4-like [K07939]
- 111668210: ADP-ribosylation factor 1-like [K07939]

Compounds on the reference map, across all species:
GDP; GTP; 1-Phosphatidyl-1D-myo-inositol 3-phosphate; 1-Phosphatidyl-D-myo-inositol 4,5-bisphosphate; Phosphatidylinositol-3,4,5-trisphosphate; 1-Phosphatidyl-1D-myo-inositol 3,5-bisphosphate

This pathway is Endocytosis - Seriola lalandi dorsalis (Yellowtail amberjack).
KEGG pathway slal04144
Class: Cellular Processes > Transport and catabolism

Endocytosis is a mechanism for cells to remove ligands, nutrients, and plasma membrane (PM) proteins, and lipids from the cell surface, bringing them into the cell interior. Transmembrane proteins entering through clathrin-dependent endocytosis (CDE) have sequences in their cytoplasmic domains that bind to the APs (adaptor-related protein complexes) and enable their rapid removal from the PM. In addition to APs and clathrin, there are numerous accessory proteins including dynamin. Depending on the various proteins that enter the endosome membrane, these cargoes are sorted to distinct destinations. Some cargoes, such as nutrient receptors, are recycled back to the PM. Ubiquitylated membrane proteins, such as activated growth-factor receptors, are sorted into intraluminal vesicles and eventually end up in the lysosome lumen via multivesicular endosomes (MVEs). There are distinct mechanisms of clathrin-independent endocytosis (CIE) depending upon the cargo and the cell type.

Related pathways:
- Cytokine-cytokine receptor interaction; Phosphatidylinositol signaling system; SNARE interactions in vesicular transport; Lysosome; TGF-beta signaling pathway
